Phosphatidylethanolamine biosynthesis in Acinonyx jubatus

Class: Phospholipid metabolism. Proteins placed by automatic annotation (unreviewed entries).

Sub-pathway: phosphatidylethanolamine from CDP-diacylglycerol
Step 2 of 2: phosphatidylserine decarboxylase (EC 4.1.1.65). Genes: PISD (A0A6J1YN29)
  a 1,2-diacyl-sn-glycero-3-phospho-L-serine + H(+) = a 1,2-diacyl-sn-glycero-3-phosphoethanolamine + CO2 [RHEA:20828]
